MapMan bin: Solute transport > carrier-mediated transport > MFS superfamily > sugar transporter (SUT/SUC)
Species: Brassica rapa
Database: MapMan bin assignment (PLAZA 5.0)
Identifier: 24.2.2.4
Parent bin: Solute transport > carrier-mediated transport > MFS superfamily

Genes assigned to this bin (12):
BraA06t23880Z BraA07t29181Z BraA06t27227Z BraA02t06797Z BraA02t08338Z BraA09t39689Z BraA10t45065Z BraA03t15365Z BraA09t41869Z BraA07t30686Z BraA03t09622Z BraA07t31370Z
